Adenosylcobalamin biosynthesis in Thermosipho atlanticus DSM 15807

Class: Cofactor biosynthesis. Proteins placed by automatic annotation (unreviewed entries).

Sub-pathway: adenosylcobalamin from cob(II)yrinate a,c-diamide
Step 2 of 7: corrinoid adenosyltransferase (EC 2.5.1.17). Genes: SAMN02745199_1015 (A0A1M5SQB5)
  2 cob(II)yrinate a,c diamide + reduced [electron-transfer flavoprotein] + 2 ATP = 2 adenosylcob(III)yrinate a,c-diamide + 2 triphosphate + oxidized [electron-transfer flavoprotein] + 3 H(+) [RHEA:11528]
  2 cob(II)alamin + reduced [electron-transfer flavoprotein] + 2 ATP = 2 adenosylcob(III)alamin + 2 triphosphate + oxidized [electron-transfer flavoprotein] + 3 H(+) [RHEA:28671]
